Erythritol degradation in Rhodovastum atsumiense

Class: Carbohydrate metabolism. Proteins placed by automatic annotation (unreviewed entries).

Member: L-erythrulose-1-phosphate isomerase (EC 5.3.1.33). Genes: tpiA (F1189_00680, A0A5M6J4W8)
  L-erythrulose 1-phosphate = D-erythrulose 4-phosphate [RHEA:49588]
